A KEGG organism pathway
Organism: Sideroxydans lithotrophicus (Prokaryotes > Bacteria > Betaproteobacteria > Sideroxydans)
Genes are placed on KEGG's reference pathway by orthology. The organism may not use every step.

## Reactions
L-Leucine <=> 4-Methyl-2-oxopentanoate. L-Leucine + 2-Oxoglutarate <=> 4-Methyl-2-oxopentanoate + L-Glutamate (R01090, EC 2.6.1.42). Catalysed by branched-chain amino acid aminotransferase: Slit_2098.
Enzyme N6-(dihydrolipoyl)lysine => Enzyme N6-(lipoyl)lysine. Enzyme N6-(dihydrolipoyl)lysine + NAD+ <=> Enzyme N6-(lipoyl)lysine + NADH + H+ (R07618, EC 1.8.1.4). Catalysed by dihydrolipoyl dehydrogenase: Slit_2507.
2-Methylacetoacetyl-CoA => Propanoyl-CoA + Acetyl-CoA. Propanoyl-CoA + Acetyl-CoA <=> CoA + 2-Methylacetoacetyl-CoA (R00927, EC 2.3.1.16). Catalysed by acetyl-CoA acyltransferase: Slit_1850.
Acetyl-CoA <=> Acetoacetyl-CoA. 2 Acetyl-CoA <=> CoA + Acetoacetyl-CoA (R00238, EC 2.3.1.16). Catalysed by acetyl-CoA acyltransferase: Slit_1850.
L-Valine <=> 3-Methyl-2-oxobutanoic acid. L-Valine + 2-Oxoglutarate <=> 3-Methyl-2-oxobutanoic acid + L-Glutamate (R01214, EC 2.6.1.42). Catalysed by branched-chain amino acid aminotransferase: Slit_2098.
L-Isoleucine <=> (S)-3-Methyl-2-oxopentanoic acid. L-Isoleucine + 2-Oxoglutarate <=> (S)-3-Methyl-2-oxopentanoic acid + L-Glutamate (R02199, EC 2.6.1.42). Catalysed by branched-chain amino acid aminotransferase: Slit_2098.

## Compounds on the reference map, across all species
Acetyl-CoA; Thiamin diphosphate; Succinyl-CoA; Propanoyl-CoA; L-Leucine; 3-Methyl-2-oxobutanoic acid; Acetoacetate; L-Valine; 4-Methyl-2-oxopentanoate; Acetoacetyl-CoA; 2-Methyl-3-oxopropanoate; (S)-3-Hydroxy-3-methylglutaryl-CoA; L-Isoleucine; 2-Methylpropanoyl-CoA; (S)-3-Methyl-2-oxopentanoic acid; (S)-Methylmalonyl-CoA; (R)-3-Amino-2-methylpropanoate; (R)-Methylmalonyl-CoA; Methylmalonate; 3-Methylbutanoyl-CoA; 3-Methylcrotonyl-CoA; 3-Methylglutaconyl-CoA; L-3-Aminoisobutanoate; 2-Methylacetoacetyl-CoA; 2-Methylbut-2-enoyl-CoA; 2-Methylprop-2-enoyl-CoA; (2S,3S)-3-Hydroxy-2-methylbutanoyl-CoA; Branched chain fatty acid; 3-Hydroxyisovaleryl-CoA; (S)-3-Hydroxyisobutyryl-CoA; (S)-3-Hydroxyisobutyrate; (S)-Methylmalonate semialdehyde; Enzyme N6-(lipoyl)lysine; Enzyme N6-(dihydrolipoyl)lysine; 3-Methyl-1-hydroxybutyl-ThPP; [Dihydrolipoyllysine-residue (2-methylpropanoyl)transferase] S-(3-methylbutanoyl)dihydrolipoyllysine; 2-Methyl-1-hydroxypropyl-ThPP; [Dihydrolipoyllysine-residue (2-methylpropanoyl)transferase] S-(2-methylpropanoyl)dihydrolipoyllysine; 2-Methyl-1-hydroxybutyl-ThPP; [Dihydrolipoyllysine-residue (2-methylpropanoyl)transferase] S-(2-methylbutanoyl)dihydrolipoyllysine; (S)-2-Methylbutanoyl-CoA; 3-Hydroxyisovalerate

Name of this pathway: Valine, leucine and isoleucine degradation - Sideroxydans lithotrophicus
KEGG pathway slt00280
Class: Metabolism > Amino acid metabolism

## Related pathways
Citrate cycle (TCA cycle); Pyrimidine metabolism; Valine, leucine and isoleucine biosynthesis; Propanoate metabolism; Terpenoid backbone biosynthesis
